Organism: Homo sapiens

Predicted complexes listed under this subunit:
1. [this subunit], RASD2 [hu.MAP3]
2. [this subunit], GH1, SCG5, CSH2, SOST [hu.MAP2]
3. [this subunit], TGIF2LY, TGIF2LX, OGFR [hu.MAP2]
4. [this subunit], TGIF2LY, TGIF2LX, SOST, OGFR [hu.MAP2]
5. TMEM131L, [this subunit], ITGA2, ITGA6, ITGA3, CACNA2D1, CANT1, CNNM2 [hu.MAP3]

Subunit: LRP6